Pathway: Biosynthesis of siderophore group nonribosomal peptides - Pectobacterium carotovorum subsp. carotovorum PCC21
KEGG pathway pcc01053
Organism: Pectobacterium carotovorum subsp. carotovorum PCC21 (Prokaryotes > Bacteria > Enterobacteria > Pectobacterium)
Projected from a reference pathway through KEGG orthologs, so not all of it need apply to this organism.
Class: Metabolism > Metabolism of terpenoids and polyketides

[Reactions]
Chorismate <=> Isochorismate (R01717, EC 5.4.4.2). Catalysed by isochorismate synthase: PCC21_004930; menaquinone-specific isochorismate synthase: PCC21_011410.
Isochorismate => (2S,3S)-2,3-Dihydro-2,3-dihydroxybenzoate. Isochorismate + H2O <=> (2S,3S)-2,3-Dihydro-2,3-dihydroxybenzoate + Pyruvate (R03037, EC 3.3.2.1). Catalysed by bifunctional isochorismate lyase / aryl carrier protein: PCC21_004950.
(2S,3S)-2,3-Dihydro-2,3-dihydroxybenzoate => 2,3-Dihydroxybenzoate. (2S,3S)-2,3-Dihydro-2,3-dihydroxybenzoate + NAD+ <=> 2,3-Dihydroxybenzoate + NADH + H+ (R01505, EC 1.3.1.28). Catalysed by 2,3-dihydro-2,3-dihydroxybenzoate dehydrogenase: PCC21_004970.
2,3-Dihydroxybenzoate => Enterochelin. 6 ATP + 3 2,3-Dihydroxybenzoate + 3 L-Serine <=> Enterochelin + 6 AMP + 6 Diphosphate (R07644, EC 6.3.2.14). Catalysed by bifunctional isochorismate lyase / aryl carrier protein: PCC21_004950; enterobactin synthetase component D / holo-[acyl-carrier protein] synthase: PCC21_004900; 2,3-dihydroxybenzoate---[aryl-carrier protein] ligase: PCC21_004940.

[Compounds on the reference map, across all species]
Citrate; 2,3-Dihydroxybenzoate; 3,4-Dihydroxybenzoate; Chorismate; Spermidine; Salicylate; Isochorismate; 3-Dehydroshikimate; (2S,3S)-2,3-Dihydro-2,3-dihydroxybenzoate; Enterochelin; Vibriobactin; Pyochelin; Yersiniabactin; Mycobactin S; Corynebactin; Myxochelin A; Myxochelin B; 3,4-Dihydroxybenzoyl-[aryl-carrier protein]; (3,4-Dihydroxybenzoyl)adenylate; N-Citryl-spermidine; N1-(3,4-Dihydroxybenzoyl)-N8-citryl spermidine; N8,N'8-Citryl-bis(spermidine); N1-(3,4-Dihydroxybenzoyl)-N8,N'8-citryl-bis(spermidine); Petrobactin

[Related pathways]
Phenylalanine, tyrosine and tryptophan biosynthesis
